# Ribosome - Gallus gallus (chicken)
KEGG pathway gga03010
Organism: Gallus gallus (chicken) (Eukaryotes > Animals > Birds > Galliformes)
The steps and any description are KEGG's general ones. This genome's genes are matched to them by orthology.
Class: Genetic Information Processing > Translation

[Genes]
* MRPS2 (417140): LOW QUALITY PROTEIN: 28S ribosomal protein S2, mitochondrial [K02967]
* MRPS5 (416706): 28S ribosomal protein S5, mitochondrial [K02988]
* MRPS6 (427978): 28S ribosomal protein S6, mitochondrial [K02990]
* MRPS7 (422122): 28S ribosomal protein S7, mitochondrial [K02992]
* MRPS9 (418723): 28S ribosomal protein S9, mitochondrial isoform 1 [K02996]
* MRPS10 (421385): 28S ribosomal protein S10, mitochondrial [K02946]
* MRPS11 (415498): 28S ribosomal protein S11, mitochondrial [K02948]
* MRPS12 (770472): 28S ribosomal protein S12, mitochondrial [K02950]
* MRPS14 (424436): 28S ribosomal protein S14, mitochondrial [K02954]
* MRPS15 (770261): 28S ribosomal protein S15, mitochondrial [K02956]
* MRPS16 (769996): 28S ribosomal protein S16, mitochondrial isoform 1 [K02959]
* MRPS17 (417538): 28S ribosomal protein S17, mitochondrial [K02961]
* MRPS18C (770813): 28S ribosomal protein S18c, mitochondrial [K02963]
* MRPS18A (421445): 39S ribosomal protein S18a, mitochondrial isoform 1 [K02963]
* MRPS21 (426666): 28S ribosomal protein S21, mitochondrial [K02970]
* RPS2 (416544): 40S ribosomal protein S2 [K02981]
* RPS3 (419069): 40S ribosomal protein S3 [K02985]
* RPS3A (422477): 40S ribosomal protein S3a [K02984]
* RPS4Y1 (396001): 40S ribosomal protein S4 [K02987]
* RPS6 (396148): 40S ribosomal protein S6 [K02991]
* RPS7 (421919): 40S ribosomal protein S7 [K02993]
* RPS8 (424584): 40S ribosomal protein S8 [K02995]
* RPS10 (419904): 40S ribosomal protein S10 [K02947]
* RPS11 (419049): 40S ribosomal protein S11 [K02949]
* RPS12 (421698): 40S ribosomal protein S12 [K02951]
* RPS13 (414782): 40S ribosomal protein S13 [K02953]
* RPS14 (416275): 40S ribosomal protein S14 [K02955]
* RPS15 (396448): 40S ribosomal protein S15 [K02958]
* RPS15A (427675): 40S ribosomal protein S15a isoform X2 [K02957]
* RPS16 (417871): 40S ribosomal protein S16 [K02960]
* RPS17 (374053): 40S ribosomal protein S17 [K02962]
* RPS19 (107050719): 40S ribosomal protein S19 [K02966]
* RPS20 (430990): 40S ribosomal protein S20 [K02969]
* RPS21 (419228): 40S ribosomal protein S21 [K02971]
* RPS23 (427323): 40S ribosomal protein S23 [K02973]
* RPS24 (423726): 40S ribosomal protein S24 isoform 1 [K02974]
* RPS25 (770722): 40S ribosomal protein S25 [K02975]
* RPS26 (100857770): 40S ribosomal protein S26 [K02976]
* RPS27L (415372): 40S ribosomal protein S27-like [K02978]
* RPS27 (107055140): 40S ribosomal protein S27 [K02978]
* RPS27A (395796): ubiquitin-40S ribosomal protein S27a [K02977]
* RPS28 (768930): 40S ribosomal protein S28 [K02979]
* RPS29 (776054): 40S ribosomal protein S29 [K02980]
* FAU (101749142): ubiquitin-like protein fubi and ribosomal protein S30 isoform X1 [K02983]
* RPSA2 (395181): 40S ribosomal protein SA [K02998]
* MRPL1 (422507): 39S ribosomal protein L1, mitochondrial [K02863]
* MRPL2 (421256): 39S ribosomal protein L2, mitochondrial [K02886]
* MRPL3 (420686): 39S ribosomal protein L3, mitochondrial [K02906]
* MRPL4 (107050441): 39S ribosomal protein L4, mitochondrial [K02926]
* MRPL12 (769031): 39S ribosomal protein L12, mitochondrial [K02935]
* MRPL9 (100858402): 39S ribosomal protein L9, mitochondrial [K02939]
* MRPL10 (426521): 39S ribosomal protein L10, mitochondrial [K02864]
* MRPL13 (420356): 39S ribosomal protein L13, mitochondrial [K02871]
* MRPL14 (421443): 39S ribosomal protein L14, mitochondrial [K02874]
* MRPL15 (421121): 39S ribosomal protein L15, mitochondrial precursor [K02876]
* MRPL16 (428840): 39S ribosomal protein L16, mitochondrial [K02878]
* MRPL17 (769700): 39S ribosomal protein L17, mitochondrial isoform X2 [K02879]
* MRPL18 (421585): 39S ribosomal protein L18, mitochondrial [K02881]
* MRPL19 (422066): 39S ribosomal protein L19, mitochondrial isoform X2 [K02884]
* MRPL20 (770979): 39S ribosomal protein L20, mitochondrial [K02887]
* MRPL21 (423000): 39S ribosomal protein L21, mitochondrial [K02888]
* MRPL22 (416253): 39S ribosomal protein L22, mitochondrial [K02890]
* MRPL23 (374255): 39S ribosomal protein L23, mitochondrial [K02892]
* MRPL24 (768957): 39S ribosomal protein L24, mitochondrial [K02895]
* MRPL27 (422105): 39S ribosomal protein L27, mitochondrial [K02899]
* MRPL28 (426121): 39S ribosomal protein L28, mitochondrial [K02902]
* MRPL30 (418699): 39S ribosomal protein L30, mitochondrial [K02907]
* MRPL32 (420773): 39S ribosomal protein L32, mitochondrial [K02911]
* MRPL33 (771953): 39S ribosomal protein L33, mitochondrial [K02913]
* MRPL34 (426941): 39S ribosomal protein L34, mitochondrial [K02914]
* MRPL35 (422914): 39S ribosomal protein L35, mitochondrial isoform X1 [K02916]
* RPL3L (416542): 60S ribosomal protein L3-like [K02925]
* RPL3 (418016): 60S ribosomal protein L3 [K02925]
* RPL4 (415551): 60S ribosomal protein L4 [K02930]
* RPL5 (395269): 60S ribosomal protein L5 [K02932]
* RPL6 (373957): 60S ribosomal protein L6 [K02934]
* RPL7 (420182): 60S ribosomal protein L7 [K02937]
* RPL7A (417158): 60S ribosomal protein L7a [K02936]
* RPL8 (418568): 60S ribosomal protein L8 [K02938]
* RPL9 (425468): 60S ribosomal protein L9 [K02940]
* RPL10A (419895): 60S ribosomal protein L10a isoform X2 [K02865]
* RPL11 (419682): 60S ribosomal protein L11 [K02868]
* RPL12 (417264): 60S ribosomal protein L12 [K02870]
* RPL13 (395849): 60S ribosomal protein L13 [K02873]
* RPL14 (374134): 60S ribosomal protein L14 [K02875]
* RPL15 (428442): 60S ribosomal protein L15 [K02877]
* RPL17 (426845): ribosomal protein 17-like [K02880]
* 107049046: 60S ribosomal protein L17 isoform X2 [K02880]
* 107055485: 60S ribosomal protein L17-like [K02880]
* RPL18A (417823): 60S ribosomal protein L18a [K02882]
* RPL19 (420003): 60S ribosomal protein L19 [K02885]
* RPL21 (418933): 60S ribosomal protein L21 [K02889]
* RPL22 (373937): 60S ribosomal protein L22 [K02891]
* RPL22L1 (100858296): 60S ribosomal protein L22-like 1 [K02891]
* RPL23 (420001): 60S ribosomal protein L23 [K02894]
* RPL23A (417574): 60S ribosomal protein L23a isoform X2 [K02893]
* RPL24 (418401): 60S ribosomal protein L24 [K02896]
* RSL24D1 (768911): probable ribosome biogenesis protein RLP24 [K02896]
* RPL26L1 (396400): 60S ribosomal protein L26 [K02898]
* RPL27 (396280): 60S ribosomal protein L27 [K02901]
* RPL27A (770018): 60S ribosomal protein L27a [K02900]
* RPL29 (770249): 60S ribosomal protein L29 [K02905]
* RPL30 (425416): 60S ribosomal protein L30 [K02908]
* RPL31 (418710): 60S ribosomal protein L31 [K02910]
* RPL32 (416122): 60S ribosomal protein L32 [K02912]
* RPL34 (422526): 60S ribosomal protein L34 [K02915]
* RPL35 (374133): 60S ribosomal protein L35 [K02918]
* RPL35A (424924): 60S ribosomal protein L35a [K02917]
* RPL36 (373936): 60S ribosomal protein L36 [K02920]
* RPL37 (427186): 60S ribosomal protein L37 [K02922]
* RPL37A (769981): 60S ribosomal protein L37a [K02921]
* RPL38 (771528): 60S ribosomal protein L38 [K02923]
* RPL39L (374132): 60S ribosomal protein L39 [K02924]
* UBA52 (395958): ubiquitin-60S ribosomal protein L40 [K02927]
* RPL36A (100859914): 60S ribosomal protein L36a [K02929]
* RPLP0 (395835): 60S acidic ribosomal protein P0 [K02941]
* RPLP1 (396262): 60S acidic ribosomal protein P1 [K02942]
* RPLP2 (426492): 60S acidic ribosomal protein P2 [K02943]
* RNA18S19 (112533601): 18S ribosomal RNA [K01979]
* RNA28S18 (112533599): 28S ribosomal RNA [K01982]
* RN5S (100861562): 5S ribosomal RNA [K01981]
* 112532733: 5S ribosomal RNA [K01981]
* RNA5-8S16 (112533598): 5.8S ribosomal RNA [K01986]
* RNA5-8S19 (112533600): 5.8S ribosomal RNA [K01986]
